Bacterial secretion system - Prescottella soli
KEGG pathway psow03070
Organism: Prescottella soli (Prokaryotes > Bacteria > Actinomycetota > Prescottella)
Projected from a reference pathway through KEGG orthologs, so not all of it need apply to this organism.
Only part of this genome's gene assignments is listed here.
Class: Environmental Information Processing > Membrane transport

Gram-negative bacteria secrete a wide range of proteins whose functions include biogenesis of organelles, such as pilli and flagella, nutrient acquisition, virulence, and efflux of drugs and other toxins. Six distinct secretion systems have been shown to mediate protein export through the inner and outer membranes of Gram-negative bacteria. These pathways are highly conserved throughout the Gram-negative bacterial species. In Gram-positive bacteria, secreted proteins are commonly translocated across the single membrane by the Sec pathway or the two-arginine (Tat) pathway.

Genes:
* secA (ABI214_21580): preprotein translocase subunit SecA [K03070; EC 7.4.2.8]
* secE (ABI214_19515): preprotein translocase subunit SecE [K03073]
* secF (ABI214_03280): preprotein translocase subunit SecF [K03074]
* secG (ABI214_02805): preprotein translocase subunit SecG [K03075]
* secY (ABI214_20200): preprotein translocase subunit SecY [K03076]
* ffh (ABI214_22925): signal recognition particle subunit SRP54 [K03106; EC 3.6.5.4]
* ftsY (ABI214_22905): fused signal recognition particle receptor [K03110]
* tatA (ABI214_02135): sec-independent protein translocase protein TatA [K03116]
* tatB (ABI214_05920): sec-independent protein translocase protein TatB [K03117]
* tatC (ABI214_02130): sec-independent protein translocase protein TatC [K03118]
* yajC (ABI214_03290): preprotein translocase subunit YajC [K03210]
* yidC (ABI214_14000): YidC/Oxa1 family membrane protein insertase [K03217]
* yidC (ABI214_22945): YidC/Oxa1 family membrane protein insertase [K03217]
